Nuclear Events (kinase and transcription factor activation)

Organism: Caenorhabditis elegans
Source: Reactome R-CEL-198725

Inferred computationally, by protein orthology, from the curated human pathway; names of forms and residue numbers follow that pathway's proteins.

Evidence (PubMed): 8833451

Parent pathway: Signaling by NTRK1 (TRKA)
Child pathways:
- CREB phosphorylation
- NGF-stimulated transcription
- ERK/MAPK targets

Members (sub-pathways included) (20): F28C10.3, chd-3, crh-1, egrh-1, egrh-2, egrh-3, let-418, lip-1, mab-10, mak-1, mak-2, mpk-1, mpk-2, pmk-1, pmk-2, pmk-3, rskn-1, rskn-2, sgk-1, unc-120